Phytohormone action > signalling peptides > NCRP (non-cysteine-rich-peptide) category > PIP/PIPL-peptide activity > PIP/PIPL-precursor polypeptide
Avicennia marina, MapMan bin assignment (PLAZA 5.0)

Identifier: 11.10.1.1.1
Parent bin: Phytohormone action > signalling peptides > NCRP (non-cysteine-rich-peptide) category > PIP/PIPL-peptide activity

Genes assigned to this bin (2):
- MSTRG.13233
- MSTRG.7430
